Riboflavin metabolism - Candidatus Liberibacter solanacearum
KEGG pathway lso00740
Organism: Candidatus Liberibacter solanacearum (Prokaryotes > Bacteria > Alphaproteobacteria > Liberibacter)
Derived from the reference map by orthology, which does not show that the pathway is active here.
Class: Metabolism > Metabolism of cofactors and vitamins

[Riboflavin biosynthesis, plants and bacteria, GTP => riboflavin/FMN/FAD (module M00125, partly present)]
Step 1: GTP => 2,5-Diamino-6-(5-phospho-D-ribosylamino)pyrimidin-4(3H)-one. GTP + 4 H2O <=> Formate + 2,5-Diamino-6-(5-phospho-D-ribosylamino)pyrimidin-4(3H)-one + 2 Orthophosphate (R00425, EC 3.5.4.25). Catalysed by 3,4-dihydroxy 2-butanone 4-phosphate synthase / GTP cyclohydrolase II: CKC_02150.
Step 2: 2,5-Diamino-6-(5-phospho-D-ribosylamino)pyrimidin-4(3H)-one => 5-Amino-6-(5'-phosphoribosylamino)uracil. 2,5-Diamino-6-(5-phospho-D-ribosylamino)pyrimidin-4(3H)-one + H2O <=> 5-Amino-6-(5'-phosphoribosylamino)uracil + Ammonia (R03459, EC 3.5.4.26). Catalysed by diaminohydroxyphosphoribosylaminopyrimidine deaminase / 5-amino-6-(5-phosphoribosylamino)uracil reductase: CKC_02400.
Step 3: 5-Amino-6-(5'-phosphoribosylamino)uracil => 5-Amino-6-(5'-phospho-D-ribitylamino)uracil. 5-Amino-6-(5'-phospho-D-ribitylamino)uracil + NADP+ <=> 5-Amino-6-(5'-phosphoribosylamino)uracil + NADPH + H+ (R03458, EC 1.1.1.193). Catalysed by diaminohydroxyphosphoribosylaminopyrimidine deaminase / 5-amino-6-(5-phosphoribosylamino)uracil reductase: CKC_02400.
Step 4: 5-Amino-6-(5'-phospho-D-ribitylamino)uracil => 5-Amino-6-(1-D-ribitylamino)uracil. Reaction R07280. No gene is listed for this step.
Step 5: New starting compound: D-Ribulose 5-phosphate => L-3,4-Dihydroxybutan-2-one 4-phosphate. D-Ribulose 5-phosphate <=> L-3,4-Dihydroxybutan-2-one 4-phosphate + Formate (R07281, EC 4.1.99.12). Catalysed by 3,4-dihydroxy 2-butanone 4-phosphate synthase: CKC_02150.
Step 6: 5-Amino-6-(1-D-ribitylamino)uracil + L-3,4-Dihydroxybutan-2-one 4-phosphate => 6,7-Dimethyl-8-(D-ribityl)lumazine. 5-Amino-6-(1-D-ribitylamino)uracil + L-3,4-Dihydroxybutan-2-one 4-phosphate <=> 6,7-Dimethyl-8-(D-ribityl)lumazine + 2 H2O + Orthophosphate (R04457, EC 2.5.1.78). Catalysed by 6,7-dimethyl-8-ribityllumazine synthase: CKC_02410.
Step 7: 6,7-Dimethyl-8-(D-ribityl)lumazine => Riboflavin. 2 6,7-Dimethyl-8-(D-ribityl)lumazine <=> Riboflavin + 5-Amino-6-(1-D-ribitylamino)uracil (R00066, EC 2.5.1.9). Catalysed by riboflavin synthase: CKC_02405.
Step 8: Riboflavin => FMN. ATP + Riboflavin <=> ADP + FMN (R00549, EC 2.7.1.26). Catalysed by riboflavin kinase / FMN adenylyltransferase: CKC_04910.
Step 9: FMN => FAD. ATP + FMN <=> Diphosphate + FAD (R00161, EC 2.7.7.2). Catalysed by riboflavin kinase / FMN adenylyltransferase: CKC_04910.
